Melanogenesis - Pseudoliparis swirei (Mariana hadal snailfish)
KEGG pathway pswi04916
Organism: Pseudoliparis swirei (Mariana hadal snailfish) (Eukaryotes > Animals > Fishes > other Teleostei)
The steps and any description are KEGG's general ones. This genome's genes are matched to them by orthology.
Class: Organismal Systems > Endocrine system

Cutaneous melanin pigment plays a critical role in camouflage, mimicry, social communication, and protection against harmful effects of solar radiation. Melanogenesis is under complex regulatory control by multiple agents. The most important positive regulator of melanogenesis is the MC1 receptor with its ligands melanocortic peptides. MC1R activates the cyclic AMP (cAMP) response-element binding protein (CREB). Increased expression of MITF and its activation by phosphorylation (P) stimulate the transcription of tyrosinase (TYR), tyrosinase-related protein 1 (TYRP1), and dopachrome tautomerase (DCT), which produce melanin. Melanin synthesis takes place within specialized intracellular organelles named melanosomes. Melanin-containing melanosomes then move from the perinuclear region to the dendrite tips and are transferred to keratinocytes by a still not well-characterized mechanism.

Interactions and regulation (reference wiring, genes placed by orthology)
  gnas/130207774 [GNAS] activates adcy1a group (adcy1a, adcy2a, adcy3a, adcy5, adcy7, adcy8, adcy9a, 130197934 [ADCY1], 130194309 [ADCY2], 130202530 [ADCY3], 130200154 [ADCY6], 130199141 [ADCY6], 130188722 [ADCY9]).
  wnt2 group (wnt2, wnt3, wnt3a, wnt4b, wnt4, wnt5b, wnt5a, wnt6b, wnt7bb, wnt7ab, wnt7ba, wnt7aa, wnt8b, wnt9b, wnt9a, wnt10a, wnt10b, wnt11, wnt16, wnt1, 130208911 [WNT2], 130199368 [WNT2], 130210086 [WNT8], 130210110 [WNT8]) activates fzd2 group (fzd2, fzd3a, fzd4, fzd8a, fzd5, fzd1, fzd10, fzd9b, 130193185 [FZD3], 130197907 [FZD5_8], 130212645 [FZD6], 130207579 [FZD1_7]) by phosphorylation.
  fzd2 group activates gnao1b group (gnao1b, gnao1a, 130196152 [GNAQ], 130204941 [GNAQ], 130212230 [GNAQ]) by phosphorylation.
  gnao1b group activates dvl1a/dvl2/130198133 [DVL] by phosphorylation.
  dvl1a/dvl2/130198133 [DVL] inhibits gsk3ba.
  gsk3ba inhibits ctnnb1/130194358 [CTNNB1] by phosphorylation.
  ctnnb1/130194358 [CTNNB1] activates tcf7 group (tcf7, tcf7l1b, tcf7l1a, tcf7l2, lef1).
  tcf7 group induces expression of mitfa/130199736 [MITF].
  prkacba group (prkacba, prkacaa, prkacbb, 130190218 [PKA]) activates the complex of crebbpb group (crebbpb, ep300b, crebbpa, 130203276 [EP300]) + creb1b group (creb1b, creb3l3a, creb3l3l, creb3l2, creb3l1, 130204460 [CREB1], 130198150 [CREB3]) by phosphorylation.
  The complex of crebbpb group + creb1b group induces expression of mitfa/130199736 [MITF].
  kitlga/130200679 [KITLG] activates kitb/kita.
  kitb/kita activates kras/130195891 [HRAS]/zgc:55558.
  kras/130195891 [HRAS]/zgc:55558 activates raf1a.
  raf1a activates map2k1/map2k2a by phosphorylation.
  map2k1/map2k2a activates mapk1/mapk3 by phosphorylation.
  mapk1/mapk3 activates mitfa/130199736 [MITF] by phosphorylation.
  mitfa/130199736 [MITF] induces expression of tyr/130189390 [TYR], tyrp1b/130211723 [TYRP1] and dct.
  edn1 activates ednrba/130209926 [EDNRB]/130204343 [EDNRB].
  ednrba/130209926 [EDNRB]/130204343 [EDNRB] activates gnao1a group (gnao1b, gnao1a, gnai3, gnai1, 130195334 [GNAI], 130208100 [GNAI], 130208553 [GNAI]).
  gnao1a group activates plcb2 group (plcb2, plcb1l, plcb3, 130207272 [PLCB], 130202601 [PLCB]).
  plcb2 group is linked to calml4a group (calml4a, calm2a, calm1a, calm3a, 130203085 [CALM]) via Calcium cation.
  plcb2 group is linked to prkcab group (prkcab, prkcg, 130189644 [PRKCA], 130190241 [PRKCB], 130188608 [PRKCB]) via Diacylglycerol.
  calml4a group activates camk2d2 group (camk2d2, camk2b1, camk2g2, camk2b2, camk2d1, 130203157 [CAMK2], 130210158 [CAMK2]).
  prkcab group acts indirectly on prkacba group.
  130190241 [PRKCB]/130188608 [PRKCB] activates tyr/130189390 [TYR] by phosphorylation.

Genes
  pomca (130196468): proopiomelanocortin a isoform X1 [K05228]
  130202533: pro-opiomelanocortin-like [K05228]
  130207774: guanine nucleotide-binding protein G(s) subunit alpha-like [K04632]
  gnas (130199258): guanine nucleotide-binding protein G(s) subunit alpha [K04632]
  adcy1a (130193885): adenylate cyclase type 1 isoform X1 [K08041; EC 4.6.1.1]
  130197934: adenylate cyclase type 1-like isoform X1 [K08041; EC 4.6.1.1]
  130194309: adenylate cyclase type 2-like isoform X1 [K08042; EC 4.6.1.1]
  adcy2a (130212629): adenylate cyclase type 2 [K08042; EC 4.6.1.1]
  adcy3a (130206457): adenylate cyclase type 3 [K08043; EC 4.6.1.1]
  130202530: adenylate cyclase type 3-like [K08043; EC 4.6.1.1]
  adcy5 (130207209): adenylate cyclase type 5 [K08045; EC 4.6.1.1]
  130200154: adenylate cyclase type 6-like [K08046; EC 4.6.1.1]
  130199141: adenylate cyclase type 6-like isoform X1 [K08046; EC 4.6.1.1]
  adcy7 (130192880): adenylate cyclase type 7 [K08047; EC 4.6.1.1]
  adcy8 (130190901): adenylate cyclase type 8 isoform X1 [K08048; EC 4.6.1.1]
  130188722: adenylate cyclase type 9-like [K08049; EC 4.6.1.1]
  adcy9a (130189473): adenylate cyclase type 9 [K08049; EC 4.6.1.1]
  130190218: cAMP-dependent protein kinase catalytic subunit alpha-like [K04345; EC 2.7.11.11]
  prkacba (130193455): protein kinase, cAMP-dependent, catalytic, beta a isoform X1 [K04345; EC 2.7.11.11]
  prkacaa (130188307): protein kinase, cAMP-dependent, catalytic, alpha, genome duplicate a isoform X1 [K04345; EC 2.7.11.11]
  prkacbb (130198180): LOW QUALITY PROTEIN: protein kinase, cAMP-dependent, catalytic, beta b [K04345; EC 2.7.11.11]
  creb1b (130205795): cyclic AMP-responsive element-binding protein 1b isoform X1 [K05870]
  130204460: cyclic AMP-responsive element-binding protein 1-like isoform X1 [K05870]
  creb3l3a (130194395): cyclic AMP-responsive element-binding protein 3-like protein 3-A isoform X1 [K09048]
  creb3l3l (130196255): cAMP responsive element binding protein 3-like 3 like [K09048]
  creb3l2 (130200736): cyclic AMP-responsive element-binding protein 3-like protein 2 [K09048]
  130198150: cyclic AMP-responsive element-binding protein 3-like protein 3-B [K09048]
  creb3l1 (130204624): cyclic AMP-responsive element-binding protein 3-like protein 1 isoform X1 [K09048]
  crebbpb (130188720): CREB binding protein b isoform X1 [K04498; EC 2.3.1.48]
  ep300b (130189219): histone acetyltransferase p300 isoform X1 [K04498; EC 2.3.1.48]
  crebbpa (130189470): CREB-binding protein isoform X1 [K04498; EC 2.3.1.48]
  130203276: histone acetyltransferase p300-like [K04498; EC 2.3.1.48]
  mitfa (130208769): melanocyte inducing transcription factor a isoform X1 [K09455]
  130199736: microphthalmia-associated transcription factor-like isoform X1 [K09455]
  wnt1 (130199685): protein Wnt-1 [K03209]
  wnt2 (130194637): protein Wnt-2 isoform X1 [K00182]
  130208911: wingless-type MMTV integration site family, member 2 [K00182]
  130199368: wingless-type MMTV integration site family, member 2 [K00182]
  wnt3 (130203563): proto-oncogene Wnt-3 [K00312]
  wnt3a (130198028): LOW QUALITY PROTEIN: protein Wnt-3a [K00312]
  wnt4b (130213472): wingless-type MMTV integration site family, member 4b [K00408]
  wnt4 (130208880): protein Wnt-4a [K00408]
  wnt5b (130200592): protein Wnt-5b isoform X1 [K00444]
  wnt5a (130199750): protein Wnt-5a [K00444]
  wnt6b (130207725): protein Wnt-6 [K00445]
  wnt7bb (130195162): protein Wnt-7b [K00572]
  wnt7ab (130200015): wingless-type MMTV integration site family, member 7 [K00572]
  wnt7ba (130200852): protein Wnt-7b isoform X1 [K00572]
  wnt7aa (130208406): wingless-type MMTV integration site family, member 7Aa [K00572]
  wnt8b (130207171): protein Wnt-8b [K00714]
  130210086: wingless-type MMTV integration site family, member 8 [K00714]
  130210110: wingless-type MMTV integration site family, member 8 [K00714]
  wnt9b (130188916): LOW QUALITY PROTEIN: protein Wnt-9b [K01064]
  wnt9a (130198185): protein Wnt-9a [K01064]
  wnt10a (130203292): protein Wnt-10a [K01357]
  wnt10b (130199684): protein Wnt-10b [K01357]
  wnt11 (130212080): protein Wnt-11 [K01384]
  wnt16 (130200750): protein Wnt-16 [K01558]
  fzd1 (130206439): frizzled-1 [K02432]
  130207579: frizzled-7-A-like [K02432]
  fzd2 (130188244): frizzled-2 [K02235]
  130193185: frizzled-3-like isoform X1 [K02329]
  fzd3a (130203081): frizzled-3a isoform X1 [K02329]
  fzd4 (130211097): frizzled-4 [K02354]
  fzd8a (130205890): frizzled-8a [K02375]
  fzd5 (130202863): frizzled-5 [K02375]
  130197907: frizzled-8-like [K02375]
  130212645: frizzled-6-like [K02376]
  fzd10 (130196503): frizzled-10 [K02842]
  fzd9b (130210566): frizzled-9b [K02842]
  gnao1b (130192361): guanine nucleotide binding protein (G protein), alpha activating activity polypeptide O, b [K04534]
  gnao1a (130195785): guanine nucleotide binding protein (G protein), alpha activating activity polypeptide O, a isoform X1 [K04534]
  130196152: guanine nucleotide-binding protein G(q) subunit alpha [K04634]
  130204941: guanine nucleotide-binding protein G(q) subunit alpha-like [K04634]
  130212230: guanine nucleotide-binding protein G(q) subunit alpha-like isoform X1 [K04634]
  130198133: segment polarity protein dishevelled [K02353]
  dvl1a (130199457): segment polarity protein dishevelled homolog DVL-1 isoform X1 [K02353]
  dvl2 (130211774): segment polarity protein dishevelled homolog DVL-2 [K02353]
  gsk3ba (130200655): glycogen synthase kinase-3 beta isoform X1 [K03083; EC 2.7.11.26]
  130194358: catenin beta 1 [K02105]
  ctnnb1 (130213386): catenin beta-1 [K02105]
  tcf7 (130211081): transcription factor 7 isoform X1 [K02620]
  tcf7l1b (130197066): transcription factor 7-like 1-B isoform X1 [K04490]
  tcf7l1a (130205718): transcription factor 7-like 1-A [K04490]
  tcf7l2 (130203272): transcription factor 7-like 2 isoform X1 [K04491]
  lef1 (130190413): lymphoid enhancer-binding factor 1 isoform X1 [K04492]
  kitlga (130195412): kit ligand a [K05461]
  130200679: uncharacterized protein LOC130200679 [K05461]
  kitb (130190566): KIT proto-oncogene, receptor tyrosine kinase b isoform X1 [K05091; EC 2.7.10.1]
  kita (130193704): mast/stem cell growth factor receptor kita isoform X1 [K05091; EC 2.7.10.1]
  130195891: GTPase HRas [K02833]
  zgc:55558 (130189051): GTPase KRas [K07827]
  kras (130195239): GTPase KRas isoform X1 [K07827]
  raf1a (130199044): raf-1 proto-oncogene, serine/threonine kinase a isoform X1 [K04366; EC 2.7.11.1]
  map2k1 (130194985): dual specificity mitogen-activated protein kinase kinase 1 [K04368; EC 2.7.12.2]
  map2k2a (130194253): dual specificity mitogen-activated protein kinase kinase 2a [K04369; EC 2.7.12.2]
  mapk1 (130196458): mitogen-activated protein kinase 1 [K04371; EC 2.7.11.24]
  mapk3 (130189362): mitogen-activated protein kinase 3 [K04371; EC 2.7.11.24]
  130189390: tyrosinase-like [K00505; EC 1.14.18.1]
  tyr (130211087): tyrosinase [K00505; EC 1.14.18.1]
  tyrp1b (130190107): tyrosinase-related protein 1b [K00506; EC 1.14.18.-]
  130211723: 5,6-dihydroxyindole-2-carboxylic acid oxidase-like [K00506; EC 1.14.18.-]
  dct (130205244): L-dopachrome tautomerase [K01827; EC 5.3.3.12]
  edn1 (130193765): endothelin-1 [K16366]
  130209926: endothelin receptor type B-like [K04198]
  ednrba (130198564): endothelin receptor Ba [K04198]
  130204343: endothelin receptor type B-like [K04198]
  130195334: guanine nucleotide-binding protein G(i) subunit alpha-1 [K04630]
  gnai3 (130200170): guanine nucleotide-binding protein G(i) subunit alpha [K04630]
  gnai1 (130200551): guanine nucleotide-binding protein G(i) subunit alpha-1 isoform X1 [K04630]
  130208100: guanine nucleotide-binding protein G(i) subunit alpha-2-like [K04630]
  130208553: guanine nucleotide-binding protein G(i) subunit alpha-2 [K04630]
  130207272: LOW QUALITY PROTEIN: 1-phosphatidylinositol 4,5-bisphosphate phosphodiesterase beta-1-like [K05858; EC 3.1.4.11]
  plcb2 (130201430): 1-phosphatidylinositol 4,5-bisphosphate phosphodiesterase beta-2 [K05858; EC 3.1.4.11]
  130202601: 1-phosphatidylinositol 4,5-bisphosphate phosphodiesterase beta-4-like isoform X1 [K05858; EC 3.1.4.11]
  plcb1l (130202605): 1-phosphatidylinositol 4,5-bisphosphate phosphodiesterase beta-1 [K05858; EC 3.1.4.11]
  plcb3 (130211644): 1-phosphatidylinositol 4,5-bisphosphate phosphodiesterase beta-3 isoform X1 [K05858; EC 3.1.4.11]
  calml4a (130192292): calmodulin-like protein 4a [K02183]
  calm2a (130206962): calmodulin 2a (phosphorylase kinase, delta) [K02183]
  calm1a (130201284): calmodulin-1a [K02183]
  130203085: calmodulin-1 [K02183]
  calm3a (130210556): calmodulin 3a (phosphorylase kinase, delta) [K02183]
  camk2d2 (130190133): calcium/calmodulin-dependent protein kinase type II delta 2 chain isoform X1 [K04515; EC 2.7.11.17]
  camk2b1 (130197335): calcium/calmodulin-dependent protein kinase (CaM kinase) II beta 1 isoform X1 [K04515; EC 2.7.11.17]
  camk2g2 (130206769): calcium/calmodulin-dependent protein kinase type II subunit gamma isoform X1 [K04515; EC 2.7.11.17]
  130203157: calcium/calmodulin-dependent protein kinase type II subunit gamma-like isoform X1 [K04515; EC 2.7.11.17]
  130210158: calcium/calmodulin-dependent protein kinase type II subunit alpha-like [K04515; EC 2.7.11.17]
  camk2b2 (130205156): calcium/calmodulin-dependent protein kinase type II subunit beta [K04515; EC 2.7.11.17]
  camk2d1 (130211907): calcium/calmodulin-dependent protein kinase type II delta 1 chain isoform X1 [K04515; EC 2.7.11.17]
  prkcab (130188951): protein kinase C alpha type isoform X1 [K02677; EC 2.7.11.13]
  130189644: protein kinase C alpha type-like [K02677; EC 2.7.11.13]
  130190241: protein kinase C beta type isoform X1 [K19662; EC 2.7.11.13]
  130188608: protein kinase C beta type-like isoform X1 [K19662; EC 2.7.11.13]
  prkcg (130213123): protein kinase C gamma type isoform X1 [K19663; EC 2.7.11.13]

Compounds on the reference map, across all species
Calcium cation; L-Tyrosine; Diacylglycerol; 3',5'-Cyclic AMP; D-myo-Inositol 1,4,5-trisphosphate; Melanin

Related pathways
  Tyrosine metabolism; MAPK signaling pathway; Wnt signaling pathway
